Organism: Amborella trichopoda
Source: MapMan bin assignment (PLAZA 5.0)

Genes assigned to this bin (12):
ATR0705G028, ATR0706G166, ATR0665G420, ATR0751G101, ATR0605G264, ATR0626G064, ATR0068G054, ATR1098G139, ATR0706G199, ATR1088G030, ATR0782G220, ATR0767G147

MapMan bin: Cytoskeleton organisation > microtubular network > Kinesin microtubule-based motor protein activities > motor protein (Kinesin-14)
Identifier: 20.1.3.12
Parent bin: Cytoskeleton organisation > microtubular network > Kinesin microtubule-based motor protein activities
